EMBL GEMs Haemophilus ducreyi 35000HP: Fatty Acid Metabolism
Organism: Haemophilus ducreyi 35000HP
3 reactions.
The model file names no subsystems; reactions are grouped by the subsystem or pathway that their identifiers have in BiGG, VMH, KEGG or MetaCyc, so a group may be only a fragment of its pathway.

1. Fatty acid oxidation (octadecanoate)
   ATP + 9 CoA + 8 FAD + 8 H2O + 8 NAD+ + Octadecanoate (n-C18:0) => 9 Acetyl-CoA + AMP + 8 FADH2 + 8 H+ + 8 NADH + Diphosphate  (cytosol)

2. Fatty acid synthase  n C181
   4 H+ + Hexadecanoate (n-C16:0) + Malonyl-CoA + 3 NADPH + O2 => CO2 + CoA + 3 H2O + 3 NADP+ + Octadecenoate (n-C18:1)  (cytosol)

3. FAO10
   ATP + 9 CoA + 7 FAD + 8 H2O + 8 NAD+ + Octadecenoate (n-C18:1) => 9 Acetyl-CoA + AMP + 7 FADH2 + 8 H+ + 8 NADH + Diphosphate  (cytosol)